One subsystem of 16bestgem Fucus serratus MALE, a genome-scale metabolic model of Fucus serratus: 4 reactions and 31 genes.

1. Adenosine 5'-monophosphate phosphohydrolase
   AMP + H2O => adenosine + phosphate  (cytosol)
   Genes: (F_serratus_M_contig310_10059_1) or (F_serratus_M_contig1211_1665_1) or (F_serratus_M_contig88_20169_1) or (F_serratus_M_contig11_919_1) or (F_serratus_M_contig2121_6568_1 and F_serratus_M_contig4614_13970_1) or (F_serratus_M_contig410_12686_1) or (F_serratus_M_contig1257_1924_1) or (F_serratus_M_contig207_6342_1 and F_serratus_M_contig579_16213_1) or (F_serratus_M_contig2121_6569_1) or (F_serratus_M_contig679_17800_1) or (F_serratus_M_contig5798_16229_1 and F_serratus_M_contig1073_706_1) or (F_serratus_M_contig5315_15394_1)

2. Adenosine aminohydrolase
   adenosine + H2O + H+ => inosine + ammonium  (cytosol)
   Genes: (F_serratus_M_contig280_9008_1) or (F_serratus_M_contig137_2717_1) or (F_serratus_M_contig417_12874_1) or (F_serratus_M_contig413_12794_1 and F_serratus_M_contig137_2717_1) or (F_serratus_M_contig285_9169_1) or (F_serratus_M_contig413_12794_1) or (F_serratus_M_contig1232_1759_1) or (F_serratus_M_contig285_9168_1) or (F_serratus_M_contig459_13860_1 and F_serratus_M_contig4797_14350_1) or (F_serratus_M_contig285_9168_1 and F_serratus_M_contig285_9169_1)

3. Xanthine:NAD+ oxidoreductase
   hypoxanthine + NAD+ + H2O => xanthine + NADH + H+  (cytosol)
   Genes: (F_serratus_M_contig609_16799_1) or (F_serratus_M_contig609_16798_1 and F_serratus_M_contig4709_14156_1) or (F_serratus_M_contig609_16796_1) or (F_serratus_M_contig468_14078_1) or (F_serratus_M_contig609_16799_1 and F_serratus_M_contig609_16796_1) or (F_serratus_M_contig103_341_1 and F_serratus_M_contig4418_13468_1)

4. xanthine:NAD+ oxidoreductase
   xanthine + NAD+ + H2O <=> urate + NADH + H+  (cytosol)
   Genes: (F_serratus_M_contig609_16799_1 and F_serratus_M_contig609_16796_1) or (F_serratus_M_contig468_14078_1) or (F_serratus_M_contig609_16799_1) or (F_serratus_M_contig609_16796_1) or (F_serratus_M_contig609_16798_1 and F_serratus_M_contig4709_14156_1) or (F_serratus_M_contig103_341_1 and F_serratus_M_contig4418_13468_1)

Subsystem: adenosine nucleotides degradation II